# ACKR4
Organism: Ovis aries

Ligands in cell-cell communication lists:
1. CCL11: listed by ConnectomeDB2025; inferred from the human pair; PMID 10734104
2. CCL19: listed by ConnectomeDB2025; inferred from the human pair; PMID 23341447, 32480426
3. CCL2: listed by ConnectomeDB2025; inferred from the human pair; PMID 10734104
4. CCL21: listed by ConnectomeDB2025; inferred from the human pair; PMID 23341447, 32480426
5. CCL22: listed by ConnectomeDB2025; inferred from the human pair; PMID 32480426
6. CCL25: listed by ConnectomeDB2025; inferred from the human pair; PMID 23341447, 32480426
7. ENSOARG00020007334: listed by ConnectomeDB2025; inferred from the human pair; PMID 32480426, 32533638
8. ENSOARG00020033876: listed by ConnectomeDB2025; inferred from the human pair; PMID 10734104